A KEGG organism pathway
Organism: Rhizobium etli bv. mimosae Mim1 (Prokaryotes > Bacteria > Alphaproteobacteria > Rhizobium)
The steps and any description are KEGG's general ones. This genome's genes are matched to them by orthology.

Reaction sequence 1:
1. UDP-glucose => UDP-glucuronate. UDP-glucose + H2O + 2 NAD+ <=> UDP-glucuronate + 2 NADH + 2 H+ (R00286, EC 1.1.1.22). Catalysed by UDPglucose 6-dehydrogenase: rkpK (REMIM1_CH03294).
2. UDP-glucuronate <=> UDP-D-galacturonate (R01385, EC 5.1.3.6). Catalysed by UDP-glucuronate 4-epimerase: REMIM1_CH00771, lpsL (REMIM1_CH03305).

Further reactions:
- L-Gulonate <=> L-Gulono-1,4-lactone. L-Gulono-1,4-lactone + H2O <=> L-Gulonate (R02933, EC 3.1.1.17). Catalysed by gluconolactonase: REMIM1_CH03782, REMIM1_PB00155, REMIM1_PF00390.
- L-Galactose => L-Galactono-1,4-lactone. L-Galactose + NAD+ <=> L-Galactono-1,4-lactone + NADH + H+ (R07675, EC 1.1.1.122). Catalysed by D-threo-aldose 1-dehydrogenase: REMIM1_CH00506, REMIM1_PF00490.
- D-Glucuronolactone <=> D-Glucarate. D-Glucuronolactone + NAD+ + 2 H2O <=> D-Glucarate + NADH + H+ (R02957, EC 1.2.1.3). Catalysed by aldehyde dehydrogenase (NAD+): REMIM1_PE00458, REMIM1_PE00488, REMIM1_PF00575, REMIM1_PF00553.
- 5-Dehydro-4-deoxy-D-glucarate <=> 2,5-Dioxopentanoate. 5-Dehydro-4-deoxy-D-glucarate <=> 2,5-Dioxopentanoate + H2O + CO2 (R02279, EC 4.2.1.41). Catalysed by 5-dehydro-4-deoxyglucarate dehydratase: REMIM1_CH02064.
- 2,5-Dioxopentanoate <=> 2-Oxoglutarate. 2,5-Dioxopentanoate + NADP+ + H2O <=> 2-Oxoglutarate + NADPH + H+ (R00264, EC 1.2.1.3). Catalysed by aldehyde dehydrogenase (NAD+): REMIM1_PE00458, REMIM1_PE00488, REMIM1_PF00575, REMIM1_PF00553.
- D-Galacturonate => D-Galactaro-1,5-lactone. D-Galacturonate + NAD+ <=> D-Galactaro-1,5-lactone + NADH + H+ (R10841, EC 1.1.1.203). Catalysed by uronate dehydrogenase: REMIM1_PF00689.
- L-Arabinonate <=> 2-Dehydro-3-deoxy-L-arabinonate. L-Arabinonate <=> 2-Dehydro-3-deoxy-L-arabinonate + H2O (R02522, EC 4.2.1.25). Catalysed by L-arabonate dehydrase: ilvD-2 (REMIM1_CH03214).
- 3-Dehydro-L-gulonate => 3-Dehydro-L-gulonate 6-phosphate. 3-Dehydro-L-gulonate + ATP <=> 3-Dehydro-L-gulonate 6-phosphate + ADP (R07127, EC 2.7.1.53). Catalysed by L-xylulokinase: REMIM1_PA00079.

This pathway is Ascorbate and aldarate metabolism - Rhizobium etli bv. mimosae Mim1.
KEGG pathway rel00053
Class: Metabolism > Carbohydrate metabolism

Modules complete in this genome:
- UDP-GlcA/GalA biosynthesis, UDP-Glc => UDP-GlcA => UDP-GalA (M00999)
